Selenocompound metabolism - Thermotoga petrophila RKU-10
KEGG pathway tnp00450
Organism: Thermotoga petrophila RKU-10 (Prokaryotes > Bacteria > Thermotogota > Thermotoga)
Projected from a reference pathway through KEGG orthologs, so not all of it need apply to this organism.
Class: Metabolism > Metabolism of other amino acids

[Reactions]
- L-Selenocysteine => L-Alanine + Hydrogen selenide. L-Selenocysteine + Reduced acceptor <=> Hydrogen selenide + L-Alanine + Acceptor (R03599, EC 4.4.1.16). Catalysed by cysteine desulfurase / selenocysteine lyase: Tnap_1432.
- Selenohomocysteine => L-Selenomethionine. Selenohomocysteine + 5-Methyltetrahydropteroyltri-L-glutamate <=> L-Selenomethionine + Tetrahydropteroyltri-L-glutamate (R09365, EC 2.1.1.13, 2.1.1.14). Catalysed by 5-methyltetrahydrofolate--homocysteine methyltransferase: Tnap_0898; 5-methyltetrahydropteroyltriglutamate--homocysteine methyltransferase: Tnap_1512.
- L-Selenomethionine => Selenomethionyl-tRNA(Met). ATP + L-Selenomethionine + tRNA(Met) <=> AMP + Diphosphate + Selenomethionyl-tRNA(Met) (R04773, EC 6.1.1.10). Catalysed by methionyl-tRNA synthetase: Tnap_1682.
- Selenite => Hydrogen selenide. Hydrogen selenide + 3 NADP+ + 3 H2O <=> Selenite + 3 NADPH + 5 H+ (R03596, EC 1.8.1.9). Catalysed by thioredoxin reductase (NADPH): Tnap_0058, Tnap_0764.
- Methylselenic acid => Methaneselenol. 2 NADPH + 2 H+ + Methylselenic acid <=> 2 NADP+ + 2 H2O + Methaneselenol (R09372, EC 1.8.1.9). Catalysed by thioredoxin reductase (NADPH): Tnap_0058, Tnap_0764.
